Organism: Mycobacterium celatum. Proteins placed by automatic annotation (unreviewed entries).

Sub-pathway: acetyl-CoA from acetate
Step 1 of 2: acetate kinase (EC 2.7.2.1). Genes: ackA (AWB95_18485, A0A1X1RLX8)
  acetate + ATP = acetyl phosphate + ADP [RHEA:11352]
Step 2 of 2: phosphate acetyltransferase (EC 2.3.1.8). Genes: AWB95_18480 (A0A1X1RMB2)
  acetyl-CoA + phosphate = acetyl phosphate + CoA [RHEA:19521]

Pathway: acetyl-CoA biosynthesis (metabolic intermediate biosynthesis) in Mycobacterium celatum.
